Ectoine biosynthesis in Acidihalobacter yilgarnensis

Class: Amine and polyamine biosynthesis. Proteins placed by automatic annotation (unreviewed entries).

Sub-pathway: L-ectoine from L-aspartate 4-semialdehyde
Step 1 of 3: diaminobutyrate--2-oxoglutarate transaminase (EC 2.6.1.76). Genes: BI364_14135 (A0A1D8IRC7)
  L-2,4-diaminobutanoate + 2-oxoglutarate = L-aspartate 4-semialdehyde + L-glutamate [RHEA:11160]
Step 2 of 3: diaminobutyrate acetyltransferase (EC 2.3.1.178). Genes: ectA (BI364_14140, A0A1D8IRD1)
  L-2,4-diaminobutanoate + acetyl-CoA = (2S)-4-acetamido-2-aminobutanoate + CoA + H(+) [RHEA:16901]
Step 3 of 3: ectoine synthase (EC 4.2.1.108). Genes: ectC (BI364_14130, A0A1D8IR16)
  (2S)-4-acetamido-2-aminobutanoate = L-ectoine + H2O [RHEA:17281]
